One subsystem of EMBL GEMs Plautia stali symbiont, a genome-scale metabolic model of Plautia stali symbiont: 3 reactions and 8 genes.
The model file names no subsystems; reactions are grouped by the subsystem or pathway that their identifiers have in BiGG, VMH, KEGG or MetaCyc, so a group may be only a fragment of its pathway.

reaction | equation | compartment | EC | gene rule | PMID
HPA permease | H+ [periplasm] + 3 Hydroxyphenylacetic acid [periplasm] -> H+ [cytosol] + 3 Hydroxyphenylacetic acid [cytosol] | several | - | WP_010617874.1 or WP_022547286.1 | -
HPA monooxygenase | H+ + NADH + O2 + 3 Hydroxyphenylacetic acid -> H2O + NAD+ + 3-4-Dihydroxyphenylacetate | cytosol | 1.14.14.9 | WP_010616913.1 and WP_041387028.1 | -
Phenylacetic acid transport via outer membrane porin | Phenylacetic acid [extracellular space] <-> Phenylacetic acid [periplasm] | several | - | WP_010616579.1 or WP_010618775.1 or WP_010618941.1 or WP_022548827.1 | -

Subsystem: Aromatic Acid Breakdown